MapMan bin: External stimuli response > temperature > sensing and signalling
Species: Olea europaea
Database: MapMan bin assignment (PLAZA 5.0)
Identifier: 26.4.1
Parent bin: External stimuli response > temperature
Child terms with annotated genes: External stimuli response > temperature > sensing and signalling > temperature sensor protein (PHY-B) (1); External stimuli response > temperature > sensing and signalling > transcriptional coactivator (HEMERA) (1)

External stimuli response > temperature > sensing and signalling > temperature sensor protein (PHY-B) (1):
Oeu021520.1

External stimuli response > temperature > sensing and signalling > transcriptional coactivator (HEMERA) (1):
Oeu032723.1
